# Degradation of flavonoids - Gordonia sp. KTR9
KEGG pathway gor00946
Organism: Gordonia sp. KTR9 (Prokaryotes > Bacteria > Actinomycetota > Gordonia)
Projected from a reference pathway through KEGG orthologs, so not all of it need apply to this organism.
Class: Metabolism > Biosynthesis of other secondary metabolites

[Reactions]
Daidzin => Daidzein. Daidzin + H2O <=> Daidzein + beta-D-Glucose (R13051, EC 3.2.1.21). Catalysed by beta-glucosidase: KTR9_0622; beta-glucosidase: KTR9_1389.
Genistin => Genistein. Genistin + H2O <=> Genistein + beta-D-Glucose (R13052, EC 3.2.1.21). Catalysed by beta-glucosidase: KTR9_0622; beta-glucosidase: KTR9_1389.
Rutin => Isoquercitrin. Rutin + H2O <=> Isoquercitrin + beta-L-Rhamnose (R13063, EC 3.2.1.40). Catalysed by alpha-L-rhamnosidase: KTR9_2812.
Isoquercitrin => Quercetin. Isoquercitrin + H2O <=> Quercetin + beta-D-Glucose (R13065, EC 3.2.1.21). Catalysed by beta-glucosidase: KTR9_0622; beta-glucosidase: KTR9_1389.
Naringin => Naringenin 7-O-beta-D-glucoside. Naringin + H2O <=> Naringenin 7-O-beta-D-glucoside + beta-L-Rhamnose (R13064, EC 3.2.1.40). Catalysed by alpha-L-rhamnosidase: KTR9_2812.
Naringenin 7-O-beta-D-glucoside => Naringenin. Naringenin 7-O-beta-D-glucoside + H2O <=> Naringenin + beta-D-Glucose (R13081, EC 3.2.1.21). Catalysed by beta-glucosidase: KTR9_0622; beta-glucosidase: KTR9_1389.
